Organism: Gossypium hirsutum
Source: MapMan bin assignment (PLAZA 5.0)

Nucleoporin (5):
Gohir.D08G121000, Gohir.D11G017500, Gohir.A02G094700, Gohir.D03G088800, Gohir.A08G108000

Nucleoporin (2):
Gohir.A11G139400 Gohir.D11G145600

Nucleoporin (2):
Gohir.A12G068600, Gohir.D12G090600

Nucleoporin (2):
Gohir.A03G127000, Gohir.D02G150400

Nucleoporin (5):
Gohir.A02G118600, Gohir.A10G066900, Gohir.D03G059150, Gohir.D03G059200, Gohir.D10G068000

MapMan bin: Protein translocation > nucleus > nucleocytoplasmic transport > nuclear pore complex (NPC) > central subcomplex
Identifier: 23.5.1.1.6
Parent bin: Protein translocation > nucleus > nucleocytoplasmic transport > nuclear pore complex (NPC)
Child terms with annotated genes: Protein translocation > nucleus > nucleocytoplasmic transport > nuclear pore complex (NPC) > central subcomplex > nucleoporin (NUP98) (5); Protein translocation > nucleus > nucleocytoplasmic transport > nuclear pore complex (NPC) > central subcomplex > nucleoporin (NUP62) (2); Protein translocation > nucleus > nucleocytoplasmic transport > nuclear pore complex (NPC) > central subcomplex > nucleoporin (NUP58) (2); Protein translocation > nucleus > nucleocytoplasmic transport > nuclear pore complex (NPC) > central subcomplex > nucleoporin (NUP54) (2); Protein translocation > nucleus > nucleocytoplasmic transport > nuclear pore complex (NPC) > central subcomplex > nucleoporin (NUP35) (5)
